Organism: Todus mexicanus. Proteins placed by automatic annotation (unreviewed entries).

Sub-pathway: hypotaurine from L-cysteine
Step 1 of 2: cysteine dioxygenase (EC 1.13.11.20). Genes: Cdo1 (TODMEX_R04726, A0A851DD24)
  L-cysteine + O2 = 3-sulfino-L-alanine + H(+) [RHEA:20441]

Pathway: taurine biosynthesis (organosulfur biosynthesis) in Todus mexicanus.
